Biosynthesis of various plant secondary metabolites - Candidatus Brocadia sp. Ega_18-Q3-R5-49_MAXAC.112v2
KEGG pathway broc00999
Organism: Candidatus Brocadia sp. Ega_18-Q3-R5-49_MAXAC.112v2 (Prokaryotes > Bacteria > Planctomycetota > Brocadia)
The steps and any description are KEGG's general ones. This genome's genes are matched to them by orthology.
Class: Metabolism > Biosynthesis of other secondary metabolites

Reactions
L-Methionine => S-Adenosyl-L-methionine. Orthophosphate + Diphosphate + S-Adenosyl-L-methionine <=> ATP + L-Methionine + H2O (R00177, EC 2.5.1.6). Catalysed by S-adenosylmethionine synthetase: IPI25_10510, IPI25_11105.
3-Dehydroshikimate => 3,5-Dehydroshikimate. 3-Dehydroshikimate + NADP+ <=> 3,5-Dehydroshikimate + NADPH + H+ (R12885, EC 1.1.1.25). Catalysed by 3-dehydroquinate dehydratase / shikimate dehydrogenase: IPI25_02325.
